Ectoine biosynthesis in Brevibacterium siliguriense

Class: Amine and polyamine biosynthesis. Proteins placed by automatic annotation (unreviewed entries).

Sub-pathway: L-ectoine from L-aspartate 4-semialdehyde
Step 1 of 3: diaminobutyrate--2-oxoglutarate transaminase (EC 2.6.1.76). Genes: SAMN04489752_0103 (A0A1H1LGM0)
  L-2,4-diaminobutanoate + 2-oxoglutarate = L-aspartate 4-semialdehyde + L-glutamate [RHEA:11160]
Step 2 of 3: diaminobutyrate acetyltransferase (EC 2.3.1.178). Genes: ectA (SAMN04489752_0104, A0A1H1LIB9)
  L-2,4-diaminobutanoate + acetyl-CoA = (2S)-4-acetamido-2-aminobutanoate + CoA + H(+) [RHEA:16901]
Step 3 of 3: ectoine synthase (EC 4.2.1.108). Genes: ectC (SAMN04489752_0102, A0A1H1LIK2)
  (2S)-4-acetamido-2-aminobutanoate = L-ectoine + H2O [RHEA:17281]
